Two-component system - Edwardsiella anguillarum
KEGG pathway ete02020
Organism: Edwardsiella anguillarum (Prokaryotes > Bacteria > Enterobacteria > Edwardsiella)
Genes are placed on KEGG's reference pathway by orthology. The organism may not use every step.
Class: Environmental Information Processing > Signal transduction

Two-component signal transduction systems enable bacteria to sense, respond, and adapt to changes in their environment or in their intracellular state. Each two-component system consists of a sensor protein-histidine kinase (HK) and a response regulator (RR). In the prototypical two-component pathway, the sensor HK phosphorylates its own conserved His residue in response to a signal(s) in the environment. Subsequently, the phosphoryl group of HK is transferred onto a specific Asp residue on the RR. The activated RR can then effect changes in cellular physiology, often by regulating gene expression. Two-component pathways thus often enable cells to sense and respond to stimuli by inducing changes in transcription.

Interactions and regulation (reference wiring, genes placed by orthology):
* Orthophosphate is linked to phoR (relation type not given).
* phoR activates phoB by phosphorylation.
* phoB induces expression of phoA.
* Nitrate/Nitrite is linked to narQ (relation type not given).
* narQ activates narL by phosphorylation.
* narL induces expression of fdnH and fdnI.
* Magnesium cation is linked to phoQ (relation type not given).
* phoQ activates phoP by phosphorylation.
* phoP induces expression of pagC/ETEE_0886 [pagC] and phoN.
* Polymyxin B is linked to phoQ (relation type not given).
* Potassium cation is linked to envZ (relation type not given).
* envZ activates ompR by phosphorylation.
* ompR induces expression of ETEE_1689 [ompF].
* D-Glucose 6-phosphate is linked to uhpC (relation type not given).
* uhpC activates uhpB.
* uhpB activates uhpA by phosphorylation.
* rstB activates rstA by phosphorylation.
* cpxA activates cpxR by phosphorylation.
* cpxR induces expression of htrA and yqjB.
* yqjB activates envZ.
* D-Glucose is linked to the complex of rcsC + rcsF (relation type not given).
* The complex of rcsC + rcsF activates rcsD by phosphorylation.
* rcsD activates rcsB by phosphorylation.
* csrA induces expression of gacS.
* gacS activates uvrY by phosphorylation.
* Fe3+ is linked to basS (relation type not given).
* basS activates basR by phosphorylation.
* basR induces expression of arnB.
* Copper is linked to kdpD (relation type not given).
* kdpD activates cusR by phosphorylation.
* cusR induces expression of cusC, cusF, cusB and cusA.
* baeS activates baeR by phosphorylation.
* baeR induces expression of ETEE_3052 [acrD].
* baeR represses expression of mtdA, mdtB and mdtC.
* Trimethylamine N-oxide is linked to torS (relation type not given).
* torS activates torR by phosphorylation.
* torR induces expression of torY/torC, torA and torD.
* L-Noradrenaline/L-Adrenaline activates qseC.
* qseC activates qseB by phosphorylation.
* qseB induces expression of fliC, fliA, motA, flhD and flhC.
* Potassium cation activates kdpD.
* kdpD activates kdpE by phosphorylation.
* kdpE induces expression of kdpA, kdpB and kdpC.
* Ubiquinone/Menaquinone/2-Demethylmenaquinone inhibits arcB.
* arcB activates arcA by phosphorylation.
* glnD activates glnB.
* glnB activates glnL.
* glnL activates glnG by phosphorylation.
* glnG induces expression of glnA.
* Acetoacetate is linked to atoS (relation type not given).
* atoS activates atoC by phosphorylation.
* atoC induces expression of atoD, atoA, atoE and atoB.
* Nitrogen is linked to glnL (relation type not given).
* pgtC activates pgtB.
* pgtB activates pgtA by phosphorylation.
* pgtA induces expression of pgtP.
* L-Noradrenaline/L-Adrenaline is linked to qseC (relation type not given).
* qseC indirectly activates yfhK.
* yfhK activates the complex of yfhA + rpoN by phosphorylation.
* The complex of cheA + tsr group (tsr, tap, mcp, ETEE_0603 [tsr], ETEE_1631 [tsr], ETEE_1092 [tsr], ETEE_0313 [tsr]) + cheW activates cheY and cheB by phosphorylation.
* cheB inhibits tsr group by demethylation.
* cheR activates tsr group by methylation.
* Citrate is linked to dpiB (relation type not given).
* dpiB activates dpiA by phosphorylation.
* dpiA induces expression of citC, citD, citE, citF, citX, citG and citT.
* esrA activates esrB by phosphorylation.
* esrB induces expression of esrA and esrB.
* flgM inhibits fliA.

Genes:
* phoR (ETEE_3025): Phosphate regulon sensor protein PhoR (SphS) [K07636; EC 2.7.13.3]
* phoB (ETEE_3024): Phosphate regulon transcriptional regulatory protein PhoB (SphR) [K07657]
* phoA (ETEE_1111): Alkaline phosphatase [K01077; EC 3.1.3.1]
* pstS (ETEE_1764): Phosphate ABC transporter, periplasmic phosphate-binding protein PstS [K02040]
* phoQ (ETEE_0048): Sensor protein PhoQ [K07637; EC 2.7.13.3]
* phoP (ETEE_0047): Transcriptional regulatory protein PhoP [K07660]
* ETEE_0886: Hypothetical protein [K07804]
* pagC (ETEE_0777): Attachment invasion locus protein precursor [K07804]
* pagC (ETEE_3663): Attachment invasion locus protein precursor [K07804]
* phoN (ETEE_3331): periplasmic phosphatase, apyrase, ATP diphosphohydrolase [K09474; EC 3.1.3.2]
* envZ (ETEE_1506): Osmolarity sensory histidine kinase EnvZ [K07638; EC 2.7.13.3]
* ompR (ETEE_1507): Two-component system response regulator OmpR [K07659]
* ETEE_1689: Outer membrane protein C precursor (Porin ompC) (Porin ompk36) [K09476]
* cpxA (ETEE_1673): sensor histidine kinase CpxA [K07640; EC 2.7.13.3]
* cpxR (ETEE_1672): transcriptional regulatory protein CpxR [K07662]
* yqjB (ETEE_2189): Uncharacterized protein YqjB [K25864]
* rstB (ETEE_3803): Sensory histidine kinase in two-component regulatory system with RstA [K07639; EC 2.7.13.3]
* rstA (ETEE_3802): Transcriptional regulatory protein RstA [K07661]
* htrA (ETEE_0948): HtrA protease/chaperone protein [K04771; EC 3.4.21.107]
* creB (ETEE_2438): transcriptional regulatory protein CreB [K07663]
* baeS (ETEE_3010): Sensory histidine kinase BaeS [K07642; EC 2.7.13.3]
* baeR (ETEE_3009): Response regulator BaeR [K07664]
* mtdA (ETEE_3014): multidrug RND efflux transporter, membrane fusion protein MtdA [K07799]
* mdtB (ETEE_3013): Multidrug transporter MdtB [K07788]
* mdtC (ETEE_3012): Multidrug transporter MdtC [K07789]
* ETEE_3052: aminoglycoside/multidrug efflux system [K18324]
* basS (ETEE_2152): Sensor protein basS/pmrB [K07643; EC 2.7.13.3]
* basR (ETEE_2153): Transcriptional regulatory protein basR [K07771]
* arnB (ETEE_3266): UDP-4-amino-4-deoxy-L-arabinose--oxoglutarate aminotransferase [K07806; EC 2.6.1.87]
* kdpD (ETEE_3709): Osmosensitive K+ channel histidine kinase KdpD [K07644; EC 2.7.13.3]
* cusR (ETEE_3710): Copper-sensing two-component system response regulator CusR [K07665]
* cusC (ETEE_3711): Cation efflux system protein CusC precursor [K07796]
* cusF (ETEE_3712): Cation efflux system protein CusF precursor [K07810]
* cusB (ETEE_3713): Cobalt/zinc/cadmium efflux RND transporter, membrane fusion protein, CzcB family [K07798]
* cusA (ETEE_3714): Cobalt-zinc-cadmium resistance protein CzcA; Cation efflux system protein CusA [K07787]
* qseC (ETEE_2207): Sensory histidine kinase QseC [K07645; EC 2.7.13.3]
* qseB (ETEE_2208): Two-component system response regulator QseB [K07666]
* flhD (ETEE_3307): Flagellar transcriptional activator FlhD [K02403]
* flhC (ETEE_3308): Flagellar transcriptional activator FlhC [K02402]
* fliC (ETEE_0115): Flagellar biosynthesis protein FliC [K02406]
* fliC (ETEE_0116): Flagellar biosynthesis protein FliC [K02406]
* fliA (ETEE_0114): RNA polymerase sigma factor for flagellar operon [K02405]
* motA (ETEE_3309): Flagellar motor rotation protein MotA [K02556]
* kdpD (ETEE_0701): Osmosensitive K+ channel histidine kinase KdpD [K07646; EC 2.7.13.3]
* kdpE (ETEE_0702): two-component transcriptional regulator, winged helix family [K07667]
* kdpA (ETEE_0698): Potassium-transporting ATPase A chain [K01546]
* kdpB (ETEE_0699): Potassium-transporting ATPase B chain [K01547; EC 7.2.2.6]
* kdpC (ETEE_0700): Potassium-transporting ATPase C chain [K01548]
* torS (ETEE_2059): Sensor protein torS [K07647; EC 2.7.13.3]
* torR (ETEE_2057): Functional role page for TorCAD operon transcriptional regulatory protein TorR [K07772]
* torY (ETEE_0305): Cytochrome c-type protein TorY [K03532]
* torC (ETEE_2056): Cytochrome c-type protein TorC [K03532]
* torA (ETEE_2055): Trimethylamine-N-oxide reductase [K07811; EC 1.7.2.3]
* torD (ETEE_2054): chaperone protein TorD [K03533]
* arcB (ETEE_2290): Aerobic respiration control sensor protein arcB [K07648; EC 2.7.13.3]
* arcA (ETEE_2322): Aerobic respiration control protein arcA [K07773]
* dnaA (ETEE_1780): Chromosomal replication initiator protein DnaA [K02313]
* dpiB (ETEE_1986): Sensor kinase CitA, DpiB [K07700; EC 2.7.13.3]
* dpiA (ETEE_1987): Transcriptional regulatory protein CitB, DpiA [K07702]
* citC (ETEE_1985): [Citrate [pro-3S]-lyase] ligase [K01910; EC 6.2.1.22]
* citD (ETEE_1984): Citrate lyase gamma chain, acyl carrier protein [K01646]
* citE (ETEE_1983): Citrate lyase beta chain [K01644; EC 4.1.3.34]
* citF (ETEE_1982): Citrate lyase alpha chain [K01643; EC 2.8.3.10]
* citX (ETEE_1981): Apo-citrate lyase phosphoribosyl-dephospho-CoA transferase [K05964; EC 2.7.7.61]
* citG (ETEE_1980): 2-(5''-triphosphoribosyl)-3'-dephosphocoenzyme-A synthase [K05966; EC 2.4.2.52]
* citT (ETEE_1979): Citrate Succinate antiporter [K09477]
* dcuB (ETEE_1065): anaerobic C4-dicarboxylate transporter [K07792]
* sfcA (ETEE_3111): NAD-dependent malic enzyme [K00027; EC 1.1.1.38]
* narQ (ETEE_3055): Nitrate/nitrite sensor protein [K07674; EC 2.7.13.3]
* narL (ETEE_3054): nitrate/nitrite response regulator protein NarL [K07685]
* narG (ETEE_2007): Respiratory nitrate reductase alpha chain [K00370; EC 1.7.5.1, 1.7.99.-]
* narH (ETEE_2006): Respiratory nitrate reductase beta chain [K00371; EC 1.7.5.1, 1.7.99.-]
* narI (ETEE_2004): Respiratory nitrate reductase gamma chain [K00374; EC 1.7.5.1, 1.7.99.-]
* narJ (ETEE_2005): Respiratory nitrate reductase delta chain [K00373]
* fdnH (ETEE_1569): Formate dehydrogenase O beta subunit [K08349]
* fdnI (ETEE_1570): Formate dehydrogenase N gamma subunit [K08350]
* frdA (ETEE_2095): Succinate dehydrogenase flavoprotein subunit [K00244; EC 1.3.5.1]
* frdB (ETEE_2094): Succinate dehydrogenase iron-sulfur protein [K00245; EC 1.3.5.1]
* frdC (ETEE_2093): fumarate reductase subunit C protein [K00246]
* frdD (ETEE_2092): fumarate reductase subunit D [K00247]
* uhpC (ETEE_3263): Hexose phosphate uptake regulatory protein UhpC [K07783]
* uhpC (ETEE_1628): Hexose phosphate uptake regulatory protein UhpC [K07783]
* uhpB (ETEE_1629): Sensor histidine protein kinase UhpB, glucose-6-phosphate specific [K07675; EC 2.7.13.3]
* uhpA (ETEE_1630): Transcriptional regulatory protein UhpA [K07686]
* ETEE_1355: Ler transcriptional regulator [K20552]
* rcsF (ETEE_2311): Hypothetical protein [K06080]
* rcsC (ETEE_0357): Two-component sensor protein RcsC [K07677; EC 2.7.13.3]
* rcsD (ETEE_0355): Two-component sensor protein RcsD [K07676; EC 2.7.13.3]
* rcsB (ETEE_0356): DNA-binding capsular synthesis response regulator RcsB [K07687]
* gacS (ETEE_0821): sensor protein GacS [K07678; EC 2.7.13.3]
* uvrY (ETEE_0031): two-component transcriptional regulator, LuxR family [K07689]
* csrA (ETEE_1079): carbon storage regulator [K03563]
* fimC (ETEE_2653): Chaperone protein FimC [K07346]
* fimD (ETEE_2976): type 1 fimbriae anchoring protein FimD [K07347]
* fimD (ETEE_2654): type 1 fimbriae anchoring protein FimD [K07347]
* fimD (ETEE_0976): fimbrial usher protein [K07347]
* fimD (ETEE_0221): fimbrial usher family protein [K07347]
* fimD (ETEE_3208): type 1 fimbriae anchoring protein FimD [K07347]
* glnD (ETEE_2496): [Protein-PII] uridylyltransferase [K00990; EC 2.7.7.59]
* glnB (ETEE_2540): Nitrogen regulatory protein P-II [K04751]
* glnL (ETEE_1717): Nitrogen regulation protein NR(II) [K07708; EC 2.7.13.3]
* glnG (ETEE_1718): Nitrogen regulation protein NR(I) [K07712]
* glnA (ETEE_1716): Glutamine synthetase type I [K01915; EC 6.3.1.2]
* atoS (ETEE_4069): Sensory histidine kinase AtoS [K07710; EC 2.7.13.3]
* atoC (ETEE_4070): Acetoacetate metabolism regulatory protein AtoC [K07714]
* atoD (ETEE_4071): Acetyl-CoA:acetoacetyl-CoA transferase, alpha subunit [K01034; EC 2.8.3.8, 2.8.3.9]
* atoA (ETEE_4072): Acetyl-CoA:acetoacetyl-CoA transferase, beta subunit [K01035; EC 2.8.3.8, 2.8.3.9]
* atoE (ETEE_4073): Short chain fatty acids transporter [K02106]
* atoB (ETEE_4074): 3-ketoacyl-CoA thiolase [K00626; EC 2.3.1.9]
* pgtC (ETEE_3295): Phosphoglycerate transport regulatory protein PgtC [K08478]
* pgtB (ETEE_3294): Phosphoglycerate transport system sensor protein PgtB [K08475; EC 2.7.13.3]
* pgtA (ETEE_3293): Phosphoglycerate transport system transcriptional regulatory protein PgtA [K08476]
* pgtP (ETEE_3296): Phosphoglycerate transporter protein PgtP [K11382]
* dctA (ETEE_1610): C4-dicarboxylic acid, orotate and citrate transporter [K11103]
* rpoN (ETEE_2257): RNA polymerase sigma-54 factor RpoN [K03092]
* yfhK (ETEE_2536): Putative sensor-like histidine kinase YfhK [K07711; EC 2.7.13.3]
* yfhA (ETEE_2538): Putative sensory histidine kinase YfhA [K07715]
* ETEE_0390: Uptake hydrogenase small subunit precursor [K06282; EC 1.12.99.6]
* ETEE_1236: Uptake hydrogenase small subunit precursor [K06282; EC 1.12.99.6]
* ETEE_0387: Uptake hydrogenase large subunit [K06281; EC 1.12.99.6]
* ETEE_1235: Uptake hydrogenase large subunit [K06281; EC 1.12.99.6]
* ETEE_1234: Ni,Fe-hydrogenase I cytochrome b subunit [K03620]
* cheR (ETEE_3316): Chemotaxis protein methyltransferase CheR [K00575; EC 2.1.1.80]
* mcp (ETEE_3784): methyl-accepting chemotaxis protein [K03406]
* mcp (ETEE_1599): Methyl-accepting chemotaxis protein I (serine chemoreceptor protein) [K03406]
* tsr (ETEE_3314): Methyl-accepting chemotaxis protein I (serine chemoreceptor protein) [K05874]
* ETEE_0603: Methyl-accepting chemotaxis protein IV (dipeptide chemoreceptor protein) [K05874]
* ETEE_1631: Methyl-accepting chemotaxis protein I (serine chemoreceptor protein) [K05874]
* ETEE_1092: methyl-accepting chemotaxis sensory transducer [K05874]
* ETEE_0313: methyl-accepting chemotaxis sensory transducer [K05874]
* tap (ETEE_3315): Methyl-accepting chemotaxis protein IV (dipeptide chemoreceptor protein) [K05877]
* cheW (ETEE_3312): Positive regulator of CheA protein activity (CheW) [K03408]
* cheA (ETEE_3311): Signal transduction histidine kinase CheA [K03407; EC 2.7.13.3]
* cheY (ETEE_3318): Chemotaxis regulator - transmits chemoreceptor signals to flagelllar motor components CheY [K03413]
* cheB (ETEE_3317): Chemotaxis response regulator protein-glutamate methylesterase CheB [K03412; EC 3.1.1.61, 3.5.1.44]
* ttrB (ETEE_3674): Tetrathionate reductase subunit B [K08358]
* esrA (ETEE_2768): two-component sensor/regulator [K14978]
* esrB (ETEE_2769): two-component sensor/regulator [K14979]
* gltL (ETEE_0735): Glutamate Aspartate transport ATP-binding protein GltL [K10004; EC 7.4.2.1]
* gltK (ETEE_0734): Glutamate Aspartate transport system permease protein GltK [K10002]
* gltJ (ETEE_0733): Glutamate Aspartate transport system permease protein GltJ [K10003]
* gltI (ETEE_0732): Glutamate Aspartate periplasmic binding protein precursor GltI [K10001]
* crp (ETEE_1527): Cyclic AMP receptor protein [K10914]
* ETEE_1211: putative N-ribosylNicotinamide CRP-like regulator [K10914]
* glsA (ETEE_1089): Glutaminase [K01425; EC 3.5.1.2]
* glsA (ETEE_2022): Glutaminase [K01425; EC 3.5.1.2]
* cydA (ETEE_0676): Cytochrome d ubiquinol oxidase subunit I [K00425; EC 7.1.1.7]
* cydA (ETEE_1229): Cytochrome d ubiquinol oxidase subunit I [K00425; EC 7.1.1.7]
* cydB (ETEE_0675): Cytochrome d ubiquinol oxidase subunit II [K00426; EC 7.1.1.7]
* cydB (ETEE_1228): Cytochrome d ubiquinol oxidase subunit II [K00426; EC 7.1.1.7]
* tolC (ETEE_1950): outer membrane protein TolC [K12340]
* wecB (ETEE_1864): UDP-N-acetylglucosamine 2-epimerase [K01791; EC 5.1.3.14]
* wecC (ETEE_1865): UDP-N-acetyl-D-mannosamine dehydrogenase [K02472; EC 1.1.1.336]
* flgM (ETEE_3168): Negative regulator of flagellin synthesis FlgM [K02398]
